modelHpoBIGG (hanpo-GEM): Arginine and proline metabolism
Organism: Ogataea polymorpha
33 reactions and 25 genes.

- H+ + S-adenosyl-L-methionine -> CO2 + S-adenosylmethioninamine in the cytoplasm. adenosylmethionine decarboxylase (EC 4.1.1.50), encoded by Hanpo2_17098. PMID 3087344. KEGG R00178. Included by getModelFromHomology
- putrescine + S-adenosylmethioninamine -> 5'-S-methyl-5'-thioadenosine + H+ + spermidine in the cytoplasm. spermidine synthase (EC 2.5.1.16), encoded by Hanpo2_102122 or Hanpo2_77849 or Hanpo2_9342. KEGG R01920. Included by getModelFromHomology
- S-adenosylmethioninamine + spermidine -> 5'-S-methyl-5'-thioadenosine + H+ + spermine in the cytoplasm. spermine synthase (EC 2.5.1.22), encoded by Hanpo2_102122 or Hanpo2_77849 or Hanpo2_9342. KEGG R02869. Included by getModelFromHomology
- H2O + oxygen + spermine -> 3-aminopropanal + hydrogen peroxide + spermidine in the cytoplasm. poylamine oxidase (EC 1.5.3.17), encoded by Hanpo2_15049. PMID 12670477. Included by getModelFromHomology
- acetaldehyde + H2O + NAD -> acetate + 2 H+ + NADH in the mitochondrion. aldehyde dehydrogenase (acetylaldehyde, NAD) (EC 1.2.1.5), encoded by Hanpo2_16609 or Hanpo2_16656 or Hanpo2_16764 or Hanpo2_50694 or Hanpo2_92047 or Hanpo2_92307 or Hanpo2_94101. PMID 15256563. KEGG R00710. Included by getModelFromHomology
- acetaldehyde + H2O + NADP(+) -> acetate + 2 H+ + NADPH in the mitochondrion. aldehyde dehydrogenase (acetylaldehyde, NADP) (EC 1.2.1.5), encoded by Hanpo2_16609 or Hanpo2_16656 or Hanpo2_16764 or Hanpo2_50694 or Hanpo2_92047 or Hanpo2_92307 or Hanpo2_94101. PMID 15256563. KEGG R00711. Included by getModelFromHomology
- H2O + indol-3-ylacetaldehyde + NAD -> 2 H+ + indole-3-acetate + NADH in the mitochondrion. aldehyde dehydrogenase (indole-3-acetaldehyde, NAD) (EC 1.2.1.5), encoded by Hanpo2_16609 or Hanpo2_16656 or Hanpo2_16764 or Hanpo2_50694 or Hanpo2_92047 or Hanpo2_92307 or Hanpo2_94101. KEGG R02678. Included by getModelFromHomology
- H2O + indol-3-ylacetaldehyde + NADP(+) -> 2 H+ + indole-3-acetate + NADPH in the mitochondrion. aldehyde dehydrogenase (indole-3-acetaldehyde, NADP) (EC 1.2.1.5), encoded by Hanpo2_16609 or Hanpo2_16656 or Hanpo2_16764 or Hanpo2_50694 or Hanpo2_92047 or Hanpo2_92307 or Hanpo2_94101. PMID 9675847. Included by getModelFromHomology
- 4-aminobutanal + H2O + NAD -> gamma-aminobutyrate + 2 H+ + NADH in the mitochondrion. Aminobutyraldehyde dehydrogenase (EC 1.2.1.5), encoded by Hanpo2_16609 or Hanpo2_16656 or Hanpo2_16764 or Hanpo2_50694 or Hanpo2_92047 or Hanpo2_92307 or Hanpo2_94101. KEGG R02549. Included by getModelFromHomology
- H2O + L-arginine -> ornithine + urea in the cytoplasm. arginase (EC 3.5.3.1), encoded by Hanpo2_16799. Included by getModelFromHomology
- H+ + ornithine -> CO2 + putrescine in the cytoplasm. ornithine decarboxylase (EC 4.1.1.17), encoded by Hanpo2_15772. Included by getModelFromHomology
- 2-oxoglutarate + ornithine -> L-glutamate + L-glutamic 5-semialdehyde in the cytoplasm. ornithine transaminase (EC 2.6.1.13), encoded by Hanpo2_100225 or Hanpo2_14125 or Hanpo2_17039. Included by getModelFromHomology
- H2O + L-glutamic 5-semialdehyde + NAD <-> H+ + L-glutamate + NADH in the cytoplasm. L-Glutamate 5-semialdehyde:NAD+ oxidoreductase (EC 1.5.1.12), encoded by Hanpo2_101511. Rhea 30235; KEGG R00245; MetaNetX MNXR103352. Included by getModelFromHomology
- 2-oxoglutarate + L-aspartate <-> L-glutamate + oxaloacetate in the cytoplasm. aspartate transaminase (EC 2.6.1.1), encoded by Hanpo2_15884 or Hanpo2_96725. PMID 1859361. KEGG R00355. Included by getModelFromHomology
- ATP + L-glutamate -> ADP + L-gamma-glutamyl phosphate in the cytoplasm. glutamate 5-kinase (EC 2.7.2.11), encoded by Hanpo2_44689. KEGG R00239. Included by getModelFromHomology
- H+ + L-gamma-glutamyl phosphate + NADPH -> L-glutamic 5-semialdehyde + NADP(+) + phosphate in the cytoplasm. glutamate-5-semialdehyde dehydrogenase (EC 1.2.1.41), encoded by Hanpo2_16996. KEGG R03313. Included by getModelFromHomology
- acetaldehyde + H2O + NADP(+) -> acetate + 2 H+ + NADPH in the cytoplasm. aldehyde dehydrogenase (acetaldehyde, NADP) (EC 1.2.1.4), encoded by Hanpo2_16609 or Hanpo2_16656 or Hanpo2_16764 or Hanpo2_50694 or Hanpo2_92047 or Hanpo2_92307 or Hanpo2_94101. PMID 15256563. KEGG R00711. Included by getModelFromHomology
- H2O + indol-3-ylacetaldehyde + NADP(+) -> 2 H+ + indole-3-acetate + NADPH in the cytoplasm. aldehyde dehydrogenase (indole-3-acetaldehyde, NADP) (EC 1.2.1.4), encoded by Hanpo2_16609 or Hanpo2_16656 or Hanpo2_16764 or Hanpo2_50694 or Hanpo2_92047 or Hanpo2_92307 or Hanpo2_94101. Included by getModelFromHomology
- cytosine + H+ + H2O -> ammonium + uracil in the cytoplasm. cytosine deaminase (EC 3.5.4.1), encoded by Hanpo2_9954. Included by getModelFromHomology
- 1-pyrroline-3-hydroxy-5-carboxylic acid + 2 H2O + NAD <-> erythro-4-hydroxy-L-glutamic acid + H+ + NADH in the mitochondrion. L-1-pyrroline-3-hydroxy-5-carboxylate dehydrogenase (EC 1.2.1.88), encoded by Hanpo2_101511. KEGG R04444. Included by getModelFromHomology
- H2O + L-4-hydroxyglutamic semialdehyde + NAD <-> erythro-4-hydroxy-L-glutamic acid + 2 H+ + NADH in the mitochondrion. L-4-hydroxyglutamate semialdehyde dehydrogenase (EC 1.2.1.88), encoded by Hanpo2_101511. KEGG R05051. Included by getModelFromHomology
- 2-oxoglutarate + erythro-4-hydroxy-L-glutamic acid -> 4-hydroxy-2-oxoglutarate + L-glutamate in the mitochondrion. L-erythro-4-hydroxyglutamate:2-oxoglutarate aminotransferase (EC 2.6.1.1), encoded by Hanpo2_15884 or Hanpo2_96725. Included by getModelFromHomology
- 1-pyrroline-5-carboxylate + 2 H2O + NAD <-> H+ + L-glutamate + NADH in the mitochondrion. 1-pyrroline-5-carboxylate dehydrogenase (EC 1.2.1.88), encoded by Hanpo2_101511. PMID 387737. Included by getModelFromHomology
- L-glutamate + oxaloacetate -> 2-oxoglutarate + L-aspartate in the mitochondrion. aspartate transaminase (EC 2.6.1.1), encoded by Hanpo2_15884 or Hanpo2_96725. PMID 1482685. KEGG R00355. Included by getModelFromHomology
- 2-oxoglutarate + erythro-4-hydroxy-L-glutamic acid -> 4-hydroxy-2-oxoglutarate + L-glutamate in the cytoplasm. L-erythro-4-hydroxyglutamate:2-oxoglutarate aminotransferase (EC 2.6.1.1), encoded by Hanpo2_15884 or Hanpo2_96725. Included by getModelFromHomology
- 1-pyrroline-3-hydroxy-5-carboxylic acid + 2 H+ + NADPH -> L-proline + NADP(+) in the cytoplasm. L-hydroxyproline reductase (NADP) (EC 1.5.1.2), encoded by Hanpo2_15878. KEGG R03293. Included by getModelFromHomology
- H2O + N(1)-acetylspermine + oxygen -> 3-aminopropanal + hydrogen peroxide + N(1)-acetylspermidine in the cytoplasm. poylamine oxidase (EC 1.5.3.17), encoded by Hanpo2_15049. PMID 12670477. Included by getModelFromHomology
- H2O + N(1)-acetylspermidine + oxygen -> 3-aminopropanal + hydrogen peroxide + N-acetylputrescine in the cytoplasm. polyamine oxidase (EC 1.5.3.17), encoded by Hanpo2_15049. PMID 12670477. Included by getModelFromHomology
- FAD + L-proline -> 1-pyrroline-5-carboxylate + FADH2 in the mitochondrion. proline oxidase (NAD) (EC 1.5.5.2), encoded by Hanpo2_16911. Included by getModelFromHomology
- 1-pyrroline-5-carboxylate + 2 H+ + NADPH -> L-proline + NADP(+) in the cytoplasm. pyrroline-5-carboxylate reductase (EC 1.5.1.2), encoded by Hanpo2_15878. Included by getModelFromHomology
- 2-oxoglutarate + L-aspartate <-> L-glutamate + oxaloacetate in the peroxisome. aspartate transaminase (EC 2.6.1.1), encoded by Hanpo2_15884 or Hanpo2_96725. PMID 9288922. KEGG R00355. Included by getModelFromHomology
- 3-(4-hydroxyphenyl)pyruvate + L-glutamate -> 2-oxoglutarate + L-tyrosine in the peroxisome. tyrosine transaminase (EC 2.6.1.1), encoded by Hanpo2_15884 or Hanpo2_96725. KEGG R00734. Included by getModelFromHomology
- 2-oxoglutarate + erythro-4-hydroxy-L-glutamic acid -> 4-hydroxy-2-oxoglutarate + L-glutamate in the peroxisome. L-erythro-4-hydroxyglutamate:2-oxoglutarate aminotransferase (EC 2.6.1.1), encoded by Hanpo2_15884 or Hanpo2_96725. Included by getModelFromHomology

Genes: Hanpo2_101511, Hanpo2_17098, Hanpo2_16609, Hanpo2_16656, Hanpo2_16764, Hanpo2_50694, Hanpo2_92047, Hanpo2_92307, Hanpo2_94101, Hanpo2_16799, Hanpo2_15884, Hanpo2_96725, Hanpo2_9954, Hanpo2_44689, Hanpo2_16996, Hanpo2_15878, Hanpo2_15772, Hanpo2_100225, Hanpo2_14125, Hanpo2_17039, Hanpo2_15049, Hanpo2_16911, Hanpo2_102122, Hanpo2_77849, Hanpo2_9342